Isoprenoid biosynthesis in Gemmobacter aquarius HYN0069

Genome GCF_003060865.1 (Alphaproteobacteria); 13 of 18 orthologous groups present.

- GlpA, Glycerol-3-phosphate dehydrogenase (COG0578; EC 1.1.5.3): HYN69_RS03470 (WP_108434512.1, 536 aa)
  a quinone + sn-glycerol 3-phosphate = dihydroxyacetone phosphate + a quinol
- GpsA, Glycerol-3-phosphate dehydrogenase (COG0240; EC 1.1.1.94): HYN69_RS17400 (WP_108436853.1, 314 aa)
  (1) sn-glycerol 3-phosphate + NAD(+) = dihydroxyacetone phosphate + NADH + H(+). (2) sn-glycerol 3-phosphate + NADP(+) = dihydroxyacetone phosphate + NADPH + H(+)
- DAK1, Dihydroxyacetone kinase (COG2376; EC 2.7.1.29;EC 2.7.1.121): HYN69_RS06075 (WP_108434966.1, 202 aa), HYN69_RS06080 (WP_108434967.1, 333 aa)
  dihydroxyacetone + ATP = dihydroxyacetone phosphate + ADP + H(+); dihydroxyacetone + phosphoenolpyruvate = dihydroxyacetone phosphate + pyruvate
- GldA, Glycerol dehydrogenase (COG0371; EC 1.1.1.6): HYN69_RS12170 (WP_108435974.1, 447 aa)
  glycerol + NAD(+) = dihydroxyacetone + NADH + H(+)
- Idi, Isopentenyldiphosphate isomerase (COG1443; EC 5.3.3.2): HYN69_RS05460 (WP_108437048.1, 173 aa)
  isopentenyl diphosphate = dimethylallyl diphosphate
- LldD, Isopentenyl-diphosphate delta-isomerase (COG1304; EC 5.3.3.2): HYN69_RS15450 (WP_108436529.1, 387 aa)
  isopentenyl diphosphate = dimethylallyl diphosphate
- Dxr, 1-deoxy-D-xylulose 5-phosphate reductoisomerase (COG0743; EC 1.1.1.267): HYN69_RS09445 (WP_108435523.1, 394 aa)
  2-C-methyl-D-erythritol 4-phosphate + NADP(+) = 1-deoxy-D-xylulose 5-phosphate + NADPH + H(+)
- IspA, Geranylgeranyl pyrophosphate synthase (COG0142; EC 2.5.1.10): HYN69_RS05510 (WP_108434868.1, 294 aa), HYN69_RS15030 (WP_108436451.1, 333 aa), HYN69_RS17060 (WP_108436795.1, 287 aa)
  isopentenyl diphosphate + (2E)-geranyl diphosphate = (2E,6E)-farnesyl diphosphate + diphosphate
- IspD, 2-C-methyl-D-erythritol 4-phosphate cytidylyltransferase (COG1211; EC 2.7.7.60): HYN69_RS08455 (WP_108435357.1, 384 aa)
  2-C-methyl-D-erythritol 4-phosphate + CTP + H(+) = 4-CDP-2-C-methyl-D-erythritol + diphosphate
- IspE, 4-diphosphocytidyl-2-C-methyl-D-erythritol 2-phosphate synthase (COG1947; EC 2.7.1.148): HYN69_RS15020 (WP_108437247.1, 276 aa)
  4-CDP-2-C-methyl-D-erythritol + ATP = 4-CDP-2-C-methyl-D-erythritol 2-phosphate + ADP + H(+)
- IspF, 2-C-methyl-D-erythritol 2,4-cyclodiphosphate synthase (COG0245; EC 4.6.1.12): HYN69_RS08455 (WP_108435357.1, 384 aa)
  4-CDP-2-C-methyl-D-erythritol 2-phosphate = 2-C-methyl-D-erythritol 2,4-cyclic diphosphate + CMP
- IspG, 4-hydroxy-3-methylbut-2-enyl diphosphate synthase IspG/GcpE (COG0821; EC 1.17.7.1;EC 1.17.7.3): HYN69_RS07700 (WP_108435231.1, 377 aa)
  (2E)-4-hydroxy-3-methylbut-2-enyl diphosphate + 2 oxidized [2Fe-2S]-[ferredoxin] + H2O = 2-C-methyl-D-erythritol 2,4-cyclic diphosphate + 2 reduced [2Fe-2S]-[ferredoxin] + H(+); (2E)-4-hydroxy-3-methylbut-2-enyl diphosphate + oxidized [flavodoxin] + H2O + 2 H(+) = 2-C-methyl-D-erythritol 2,4-cyclic diphosphate + reduced [flavodoxin]
- IspH, 4-Hydroxy-3-methylbut-2-enyl diphosphate reductase IspH (COG0761; EC 1.17.7.4): HYN69_RS14145 (WP_108436304.1, 316 aa)
  (1) isopentenyl diphosphate + 2 oxidized [2Fe-2S]-[ferredoxin] + H2O = (2E)-4-hydroxy-3-methylbut-2-enyl diphosphate + 2 reduced [2Fe-2S]-[ferredoxin] + 2 H(+). (2) dimethylallyl diphosphate + 2 oxidized [2Fe-2S]-[ferredoxin] + H2O = (2E)-4-hydroxy-3-methylbut-2-enyl diphosphate + 2 reduced [2Fe-2S]-[ferredoxin] + 2 H(+)
Not found in this genome: PksG (COG3425), HMG1 (COG1257), ERG12 (COG1577), ERG8 (COG3890), MVD1 (COG3407)
